UMP biosynthesis via de novo pathway in Thermoflexibacter ruber

Class: Pyrimidine metabolism. Proteins placed by automatic annotation (unreviewed entries).

Sub-pathway: (S)-dihydroorotate from bicarbonate
Step 1 of 3: carbamoyl-phosphate synthase (glutamine-hydrolyzing) (EC 6.3.5.5); glutaminase (EC 3.5.1.2). Genes: carA (SAMN04488541_105615, A0A1I2JSB5)
  hydrogencarbonate + L-glutamine + 2 ATP + H2O = carbamoyl phosphate + L-glutamate + 2 ADP + phosphate + 2 H(+) [RHEA:18633]
  L-glutamine + H2O = L-glutamate + NH4(+) [RHEA:15889]
Step 2 of 3: aspartate carbamoyltransferase (EC 2.1.3.2). Genes: pyrB (SAMN04488541_102161, A0A1I2H1D8)
  carbamoyl phosphate + L-aspartate = N-carbamoyl-L-aspartate + phosphate + H(+) [RHEA:20013]

Sub-pathway: orotate from (S)-dihydroorotate (quinone route)
Step 1 of 1: dihydroorotate dehydrogenase (quinone) (EC 1.3.5.2). Genes: pyrD (SAMN04488541_101958, A0A1I2GQT0)
  (S)-dihydroorotate + a quinone = orotate + a quinol [RHEA:30187]

Sub-pathway: UMP from orotate
Step 1 of 2: orotate phosphoribosyltransferase (EC 2.4.2.10). Genes: pyrE (SAMN04488541_102252, A0A1I2H8W7)
  orotidine 5'-phosphate + diphosphate = orotate + 5-phospho-alpha-D-ribose 1-diphosphate [RHEA:10380]
Step 2 of 2: orotidine-5'-phosphate decarboxylase (EC 4.1.1.23). Genes: SAMN04488541_101468 (A0A1I2FNN8)
  orotidine 5'-phosphate + H(+) = UMP + CO2 [RHEA:11596]
